# Protein biosynthesis > ribosome biogenesis > large ribosomal subunit (LSU) > LSU proteome

Organism: Anthoceros agrestis
Source: MapMan bin assignment (PLAZA 5.0)

Protein biosynthesis > ribosome biogenesis > large ribosomal subunit (LSU) > LSU proteome > component RPL3 (2):
AagrBONN_evm.TU.Sc2ySwM_117.3345, AagrBONN_evm.TU.Sc2ySwM_344.3879

Protein biosynthesis > ribosome biogenesis > large ribosomal subunit (LSU) > LSU proteome > component RPL10a (3):
- AagrBONN_evm.TU.Sc2ySwM_368.944
- AagrBONN_evm.TU.Sc2ySwM_368.615
- AagrBONN_evm.TU.Sc2ySwM_23.2

Protein biosynthesis > ribosome biogenesis > large ribosomal subunit (LSU) > LSU proteome > component RPL11 (1):
AagrBONN_evm.TU.Sc2ySwM_368.2557

Protein biosynthesis > ribosome biogenesis > large ribosomal subunit (LSU) > LSU proteome > component RPL12 (1):
- AagrBONN_evm.TU.Sc2ySwM_228.5054

Protein biosynthesis > ribosome biogenesis > large ribosomal subunit (LSU) > LSU proteome > component RPL13 (1):
AagrBONN_evm.TU.Sc2ySwM_344.1163

Protein biosynthesis > ribosome biogenesis > large ribosomal subunit (LSU) > LSU proteome > component RPL13a (1):
- AagrBONN_evm.TU.Sc2ySwM_368.1121

Protein biosynthesis > ribosome biogenesis > large ribosomal subunit (LSU) > LSU proteome > component RPL14 (2):
AagrBONN_evm.TU.Sc2ySwM_344.3393, AagrBONN_evm.TU.Sc2ySwM_117.1012

Protein biosynthesis > ribosome biogenesis > large ribosomal subunit (LSU) > LSU proteome > component RPL15 (1):
- AagrBONN_evm.TU.Sc2ySwM_369.287

Protein biosynthesis > ribosome biogenesis > large ribosomal subunit (LSU) > LSU proteome > component RPL17 (2):
- AagrBONN_evm.TU.Sc2ySwM_117.179
- AagrBONN_evm.TU.Sc2ySwM_344.4456

Protein biosynthesis > ribosome biogenesis > large ribosomal subunit (LSU) > LSU proteome > component RPL18 (2):
- AagrBONN_evm.TU.Sc2ySwM_362.127
- AagrBONN_evm.TU.Sc2ySwM_362.945

Protein biosynthesis > ribosome biogenesis > large ribosomal subunit (LSU) > LSU proteome > component RPL18a (2):
- AagrBONN_evm.TU.Sc2ySwM_228.691
- AagrBONN_evm.TU.Sc2ySwM_228.735

Protein biosynthesis > ribosome biogenesis > large ribosomal subunit (LSU) > LSU proteome > component RPL4 (2):
AagrBONN_evm.TU.Sc2ySwM_228.5698, AagrBONN_evm.TU.Sc2ySwM_228.5702

Protein biosynthesis > ribosome biogenesis > large ribosomal subunit (LSU) > LSU proteome > component RPL19 (1):
- AagrBONN_evm.TU.Sc2ySwM_117.2799

Protein biosynthesis > ribosome biogenesis > large ribosomal subunit (LSU) > LSU proteome > component RPL22 (3):
- AagrBONN_evm.TU.Sc2ySwM_369.256
- AagrBONN_evm.TU.Sc2ySwM_369.252
- AagrBONN_evm.TU.Sc2ySwM_369.341

Protein biosynthesis > ribosome biogenesis > large ribosomal subunit (LSU) > LSU proteome > component RPL23 (2):
- AagrBONN_evm.TU.Sc2ySwM_228.4555
- AagrBONN_evm.TU.Sc2ySwM_228.1067

Protein biosynthesis > ribosome biogenesis > large ribosomal subunit (LSU) > LSU proteome > component RPL23a (4):
- AagrBONN_evm.TU.Sc2ySwM_228.4459
- AagrBONN_evm.TU.Sc2ySwM_344.4300
- AagrBONN_evm.TU.Sc2ySwM_344.986
- AagrBONN_evm.TU.Sc2ySwM_344.990

Protein biosynthesis > ribosome biogenesis > large ribosomal subunit (LSU) > LSU proteome > component RPL24 (1):
- AagrBONN_evm.TU.Sc2ySwM_228.105

Protein biosynthesis > ribosome biogenesis > large ribosomal subunit (LSU) > LSU proteome > component RPL26 (1):
AagrBONN_evm.TU.Sc2ySwM_117.1069

Protein biosynthesis > ribosome biogenesis > large ribosomal subunit (LSU) > LSU proteome > component RPL27 (4):
- AagrBONN_evm.TU.Sc2ySwM_344.1894
- AagrBONN_evm.TU.Sc2ySwM_362.2384
- AagrBONN_evm.TU.Sc2ySwM_368.2262
- AagrBONN_evm.TU.Sc2ySwM_369.581

Protein biosynthesis > ribosome biogenesis > large ribosomal subunit (LSU) > LSU proteome > component RPL27a (2):
AagrBONN_evm.TU.Sc2ySwM_228.3113 AagrBONN_evm.TU.Sc2ySwM_362.941

Protein biosynthesis > ribosome biogenesis > large ribosomal subunit (LSU) > LSU proteome > component RPL28 (1):
AagrBONN_evm.TU.Sc2ySwM_117.1755

Protein biosynthesis > ribosome biogenesis > large ribosomal subunit (LSU) > LSU proteome > component RPL5 (1):
- AagrBONN_evm.TU.Sc2ySwM_368.2866

Protein biosynthesis > ribosome biogenesis > large ribosomal subunit (LSU) > LSU proteome > component RPL29 (2):
AagrBONN_evm.TU.Sc2ySwM_228.446 AagrBONN_evm.TU.Sc2ySwM_228.453

Protein biosynthesis > ribosome biogenesis > large ribosomal subunit (LSU) > LSU proteome > component RPL30 (2):
- AagrBONN_evm.TU.Sc2ySwM_117.2473
- AagrBONN_evm.TU.Sc2ySwM_368.431

Protein biosynthesis > ribosome biogenesis > large ribosomal subunit (LSU) > LSU proteome > component RPL31 (2):
AagrBONN_evm.TU.Sc2ySwM_228.750, AagrBONN_evm.TU.Sc2ySwM_368.145

Protein biosynthesis > ribosome biogenesis > large ribosomal subunit (LSU) > LSU proteome > component RPL32 (2):
AagrBONN_evm.TU.Sc2ySwM_344.5533, AagrBONN_evm.TU.Sc2ySwM_228.2370

Protein biosynthesis > ribosome biogenesis > large ribosomal subunit (LSU) > LSU proteome > component RPL34 (2):
AagrBONN_evm.TU.Sc2ySwM_228.1636 AagrBONN_evm.TU.Sc2ySwM_344.289

Protein biosynthesis > ribosome biogenesis > large ribosomal subunit (LSU) > LSU proteome > component RPL35 (3):
- AagrBONN_evm.TU.Sc2ySwM_362.987
- AagrBONN_evm.TU.Sc2ySwM_228.2877
- AagrBONN_evm.TU.Sc2ySwM_117.2435

Protein biosynthesis > ribosome biogenesis > large ribosomal subunit (LSU) > LSU proteome > component RPL35a (2):
- AagrBONN_evm.TU.Sc2ySwM_368.1161
- AagrBONN_evm.TU.Sc2ySwM_368.695

Protein biosynthesis > ribosome biogenesis > large ribosomal subunit (LSU) > LSU proteome > component RPL36 (1):
- AagrBONN_evm.TU.Sc2ySwM_344.963

Protein biosynthesis > ribosome biogenesis > large ribosomal subunit (LSU) > LSU proteome > component RPL36a (2):
- AagrBONN_evm.TU.Sc2ySwM_228.2263
- AagrBONN_evm.TU.Sc2ySwM_344.892

Protein biosynthesis > ribosome biogenesis > large ribosomal subunit (LSU) > LSU proteome > component RPL37 (4):
- AagrBONN_evm.TU.Sc2ySwM_117.4028
- AagrBONN_evm.TU.Sc2ySwM_117.1196
- AagrBONN_evm.TU.Sc2ySwM_117.566
- AagrBONN_evm.TU.Sc2ySwM_368.3289

Protein biosynthesis > ribosome biogenesis > large ribosomal subunit (LSU) > LSU proteome > component RPL6 (2):
- AagrBONN_evm.TU.Sc2ySwM_228.1270
- AagrBONN_evm.TU.Sc2ySwM_368.587

Protein biosynthesis > ribosome biogenesis > large ribosomal subunit (LSU) > LSU proteome > component RPL37a (3):
- AagrBONN_evm.TU.Sc2ySwM_117.2927
- AagrBONN_evm.TU.Sc2ySwM_362.1920
- AagrBONN_evm.TU.Sc2ySwM_368.2342

Protein biosynthesis > ribosome biogenesis > large ribosomal subunit (LSU) > LSU proteome > component RPL38 (1):
- AagrBONN_evm.TU.Sc2ySwM_368.2491

Protein biosynthesis > ribosome biogenesis > large ribosomal subunit (LSU) > LSU proteome > component RPL39 (1):
AagrBONN_evm.TU.Sc2ySwM_362.2330

Protein biosynthesis > ribosome biogenesis > large ribosomal subunit (LSU) > LSU proteome > component RPL40 (2):
- AagrBONN_evm.TU.Sc2ySwM_228.5773
- AagrBONN_evm.TU.Sc2ySwM_368.2226

Protein biosynthesis > ribosome biogenesis > large ribosomal subunit (LSU) > LSU proteome > component RPP0 (2):
AagrBONN_evm.TU.Sc2ySwM_344.2746, AagrBONN_evm.TU.Sc2ySwM_368.2135

Protein biosynthesis > ribosome biogenesis > large ribosomal subunit (LSU) > LSU proteome > component RPP1 (2):
- AagrBONN_evm.TU.Sc2ySwM_344.1871
- AagrBONN_evm.TU.Sc2ySwM_228.5053

Protein biosynthesis > ribosome biogenesis > large ribosomal subunit (LSU) > LSU proteome > component RPP2 (1):
AagrBONN_evm.TU.Sc2ySwM_344.4891

Protein biosynthesis > ribosome biogenesis > large ribosomal subunit (LSU) > LSU proteome > component RPL7 (2):
AagrBONN_evm.TU.Sc2ySwM_344.3318 AagrBONN_evm.TU.Sc2ySwM_362.2540

Protein biosynthesis > ribosome biogenesis > large ribosomal subunit (LSU) > LSU proteome > component RPL7a (2):
AagrBONN_evm.TU.Sc2ySwM_117.2498 AagrBONN_evm.TU.Sc2ySwM_228.3926

Protein biosynthesis > ribosome biogenesis > large ribosomal subunit (LSU) > LSU proteome > component RPL8 (4):
AagrBONN_evm.TU.Sc2ySwM_117.4143, AagrBONN_evm.TU.Sc2ySwM_117.4145, AagrBONN_evm.TU.Sc2ySwM_228.4745, AagrBONN_evm.TU.Sc2ySwM_344.2794

Protein biosynthesis > ribosome biogenesis > large ribosomal subunit (LSU) > LSU proteome > component RPL9 (2):
- AagrBONN_evm.TU.Sc2ySwM_368.2422
- AagrBONN_evm.TU.Sc2ySwM_228.1731

Protein biosynthesis > ribosome biogenesis > large ribosomal subunit (LSU) > LSU proteome > component RPL10 (2):
- AagrBONN_evm.TU.Sc2ySwM_228.2320
- AagrBONN_evm.TU.Sc2ySwM_368.2716

Identifier: 17.1.2.1
Parent bin: Protein biosynthesis > ribosome biogenesis > large ribosomal subunit (LSU)
Child terms with annotated genes: Protein biosynthesis > ribosome biogenesis > large ribosomal subunit (LSU) > LSU proteome > component RPL3 (2); Protein biosynthesis > ribosome biogenesis > large ribosomal subunit (LSU) > LSU proteome > component RPL10a (3); Protein biosynthesis > ribosome biogenesis > large ribosomal subunit (LSU) > LSU proteome > component RPL11 (1); Protein biosynthesis > ribosome biogenesis > large ribosomal subunit (LSU) > LSU proteome > component RPL12 (1); Protein biosynthesis > ribosome biogenesis > large ribosomal subunit (LSU) > LSU proteome > component RPL13 (1); Protein biosynthesis > ribosome biogenesis > large ribosomal subunit (LSU) > LSU proteome > component RPL13a (1); Protein biosynthesis > ribosome biogenesis > large ribosomal subunit (LSU) > LSU proteome > component RPL14 (2); Protein biosynthesis > ribosome biogenesis > large ribosomal subunit (LSU) > LSU proteome > component RPL15 (1); Protein biosynthesis > ribosome biogenesis > large ribosomal subunit (LSU) > LSU proteome > component RPL17 (2); Protein biosynthesis > ribosome biogenesis > large ribosomal subunit (LSU) > LSU proteome > component RPL18 (2); Protein biosynthesis > ribosome biogenesis > large ribosomal subunit (LSU) > LSU proteome > component RPL18a (2); Protein biosynthesis > ribosome biogenesis > large ribosomal subunit (LSU) > LSU proteome > component RPL4 (2); Protein biosynthesis > ribosome biogenesis > large ribosomal subunit (LSU) > LSU proteome > component RPL19 (1); Protein biosynthesis > ribosome biogenesis > large ribosomal subunit (LSU) > LSU proteome > component RPL22 (3); Protein biosynthesis > ribosome biogenesis > large ribosomal subunit (LSU) > LSU proteome > component RPL23 (2); Protein biosynthesis > ribosome biogenesis > large ribosomal subunit (LSU) > LSU proteome > component RPL23a (4); Protein biosynthesis > ribosome biogenesis > large ribosomal subunit (LSU) > LSU proteome > component RPL24 (1); Protein biosynthesis > ribosome biogenesis > large ribosomal subunit (LSU) > LSU proteome > component RPL26 (1); Protein biosynthesis > ribosome biogenesis > large ribosomal subunit (LSU) > LSU proteome > component RPL27 (4); Protein biosynthesis > ribosome biogenesis > large ribosomal subunit (LSU) > LSU proteome > component RPL27a (2); Protein biosynthesis > ribosome biogenesis > large ribosomal subunit (LSU) > LSU proteome > component RPL28 (1); Protein biosynthesis > ribosome biogenesis > large ribosomal subunit (LSU) > LSU proteome > component RPL5 (1); Protein biosynthesis > ribosome biogenesis > large ribosomal subunit (LSU) > LSU proteome > component RPL29 (2); Protein biosynthesis > ribosome biogenesis > large ribosomal subunit (LSU) > LSU proteome > component RPL30 (2); Protein biosynthesis > ribosome biogenesis > large ribosomal subunit (LSU) > LSU proteome > component RPL31 (2); Protein biosynthesis > ribosome biogenesis > large ribosomal subunit (LSU) > LSU proteome > component RPL32 (2); Protein biosynthesis > ribosome biogenesis > large ribosomal subunit (LSU) > LSU proteome > component RPL34 (2); Protein biosynthesis > ribosome biogenesis > large ribosomal subunit (LSU) > LSU proteome > component RPL35 (3); Protein biosynthesis > ribosome biogenesis > large ribosomal subunit (LSU) > LSU proteome > component RPL35a (2); Protein biosynthesis > ribosome biogenesis > large ribosomal subunit (LSU) > LSU proteome > component RPL36 (1); Protein biosynthesis > ribosome biogenesis > large ribosomal subunit (LSU) > LSU proteome > component RPL36a (2); Protein biosynthesis > ribosome biogenesis > large ribosomal subunit (LSU) > LSU proteome > component RPL37 (4); Protein biosynthesis > ribosome biogenesis > large ribosomal subunit (LSU) > LSU proteome > component RPL6 (2); Protein biosynthesis > ribosome biogenesis > large ribosomal subunit (LSU) > LSU proteome > component RPL37a (3); Protein biosynthesis > ribosome biogenesis > large ribosomal subunit (LSU) > LSU proteome > component RPL38 (1); Protein biosynthesis > ribosome biogenesis > large ribosomal subunit (LSU) > LSU proteome > component RPL39 (1); Protein biosynthesis > ribosome biogenesis > large ribosomal subunit (LSU) > LSU proteome > component RPL40 (2); Protein biosynthesis > ribosome biogenesis > large ribosomal subunit (LSU) > LSU proteome > component RPP0 (2); Protein biosynthesis > ribosome biogenesis > large ribosomal subunit (LSU) > LSU proteome > component RPP1 (2); Protein biosynthesis > ribosome biogenesis > large ribosomal subunit (LSU) > LSU proteome > component RPP2 (1); Protein biosynthesis > ribosome biogenesis > large ribosomal subunit (LSU) > LSU proteome > component RPL7 (2); Protein biosynthesis > ribosome biogenesis > large ribosomal subunit (LSU) > LSU proteome > component RPL7a (2); Protein biosynthesis > ribosome biogenesis > large ribosomal subunit (LSU) > LSU proteome > component RPL8 (4); Protein biosynthesis > ribosome biogenesis > large ribosomal subunit (LSU) > LSU proteome > component RPL9 (2); Protein biosynthesis > ribosome biogenesis > large ribosomal subunit (LSU) > LSU proteome > component RPL10 (2)
